L-methionine biosynthesis via salvage pathway in Eubacterium callanderi

Class: Amino-acid biosynthesis. Proteins placed by automatic annotation (unreviewed entries).

Sub-pathway: S-methyl-5-thio-alpha-D-ribose 1-phosphate from S-methyl-5'-thioadenosine (phosphorylase route)
Step 1 of 1: S-methyl-5'-thioadenosine phosphorylase (EC 2.4.2.28). Genes: mtnP (ELI_0749, E3GJC8)
  S-methyl-5'-thioadenosine + phosphate = 5-(methylsulfanyl)-alpha-D-ribose 1-phosphate + adenine [RHEA:11852]

Sub-pathway: L-methionine from S-methyl-5-thio-alpha-D-ribose 1-phosphate
Step 1 of 6: S-methyl-5-thioribose-1-phosphate isomerase (EC 5.3.1.23). Genes: mtnA (ELI_0750, E3GJC9)
  5-(methylsulfanyl)-alpha-D-ribose 1-phosphate = 5-(methylsulfanyl)-D-ribulose 1-phosphate [RHEA:19989]

Not placed at a step:
Other members. Genes: ELI_4111 (E3GQ04)
